Galactose metabolism - Clostridium bornimense
KEGG pathway clt00052
Organism: Clostridium bornimense (Prokaryotes > Bacteria > Clostridia > Clostridium)
Genes are placed on KEGG's reference pathway by orthology. The organism may not use every step.
Class: Metabolism > Carbohydrate metabolism

Galactose degradation, Leloir pathway, galactose => alpha-D-glucose-1P (module M00632, partly present)
1) D-Galactose <=> alpha-D-Galactose (R10619, EC 5.1.3.3). Catalysed by aldose 1-epimerase: CM240_1528.
2) alpha-D-Galactose => alpha-D-Galactose 1-phosphate. Reaction R01092. No gene is listed for this step.
3) alpha-D-Galactose 1-phosphate + UDP-glucose <=> UDP-alpha-D-galactose + D-Glucose 1-phosphate. UDP-glucose + alpha-D-Galactose 1-phosphate <=> D-Glucose 1-phosphate + UDP-alpha-D-galactose (R00955, EC 2.7.7.12). Catalysed by UDPglucose--hexose-1-phosphate uridylyltransferase: CM240_2562.
4) UDP-alpha-D-galactose <=> UDP-glucose. UDP-glucose <=> UDP-alpha-D-galactose (R00291, EC 5.1.3.2). Catalysed by UDP-glucose 4-epimerase: galE (CM240_1347).

Further reactions
D-Tagatose 6-phosphate <=> D-Tagatose 1,6-bisphosphate. D-Tagatose 6-phosphate + ATP <=> D-Tagatose 1,6-bisphosphate + ADP (R03236, EC 2.7.1.11). Catalysed by 6-phosphofructokinase 1: pfkA (CM240_0575); ATP-dependent phosphofructokinase / diphosphate-dependent phosphofructokinase: pfkA2 (CM240_1311), CM240_2148.
D-Tagatose 6-phosphate <=> D-Tagatose 1,6-bisphosphate. CTP + D-Tagatose 6-phosphate <=> CDP + D-Tagatose 1,6-bisphosphate (R03237, EC 2.7.1.11). Catalysed by 6-phosphofructokinase 1: pfkA.
D-Tagatose 6-phosphate <=> D-Tagatose 1,6-bisphosphate. UTP + D-Tagatose 6-phosphate <=> UDP + D-Tagatose 1,6-bisphosphate (R03238, EC 2.7.1.11). Catalysed by 6-phosphofructokinase 1: pfkA.
D-Tagatose 6-phosphate <=> D-Tagatose 1,6-bisphosphate. ITP + D-Tagatose 6-phosphate <=> IDP + D-Tagatose 1,6-bisphosphate (R03239, EC 2.7.1.11). Catalysed by 6-phosphofructokinase 1: pfkA.
alpha-D-Glucose <=> alpha-D-Glucose 6-phosphate. ATP + alpha-D-Glucose <=> ADP + alpha-D-Glucose 6-phosphate (R01786, EC 2.7.1.2). Catalysed by glucokinase: CM240_0580.
Sucrose => D-Glucose + D-Fructose. Sucrose + H2O <=> D-Fructose + D-Glucose (R00801, EC 3.2.1.10, 3.2.1.20). Catalysed by oligo-1,6-glucosidase: CM240_2889; alpha-glucosidase: CM240_0420.
D-Glucose 1-phosphate <=> UDP-glucose. UTP + D-Glucose 1-phosphate <=> Diphosphate + UDP-glucose (R00289, EC 2.7.7.9). Catalysed by UTP--glucose-1-phosphate uridylyltransferase: gtaB (CM240_2046).
D-Glucose 1-phosphate <=> alpha-D-Glucose 6-phosphate (R00959, EC 5.4.2.2). Catalysed by phosphoglucomutase: pgcA (CM240_2048).
